One subsystem of Gut microbiome atlas model msp_0394, a genome-scale metabolic model of unclassified Parabacteroides (metagenomic species pangenome msp_0394): 5 reactions.
The model file names no subsystems; reactions are grouped by the subsystem or pathway that their identifiers have in BiGG, VMH, KEGG or MetaCyc, so a group may be only a fragment of its pathway.

- PPi + Biotinyl-5-AMP → ATP + H+ + BIOT in the cytosol. Biotin:CoA ligase (AMP-forming) (EC 6.2.1.11, 6.3.4.9, 6.3.4.10, 6.3.4.11, 6.3.4.15), no gene assigned.
- ATP + CO2 + 7-8-Diaminononanoate → ADP + Phosphate + 3 H+ + Dethiobiotin in the cytosol. 7,8-Diaminononanoate:carbon-dioxide cyclo-ligase (EC 6.3.3.3), no gene assigned.
- L-Alanine + H+ + Pimeloyl-CoA → CoA + CO2 + 8-Amino-7-oxononanoate in the cytosol. 6-Carboxyhexanoyl-CoA:L-alanine C-carboxyhexanoyltransferase (EC 2.3.1.47), no gene assigned.
- 7-8-Diaminononanoate + S-Adenosyl-4-methylthio-2-oxobutanoate → S-Adenosyl-L-methionine + 8-Amino-7-oxononanoate in the cytosol. S-Adenosyl-L-methionine:8-amino-7-oxononanoate aminotransferase (EC 2.6.1.62), no gene assigned.
- Biotinyl-5-AMP + Apo-[carboxylase] → AMP + Holo-[carboxylase] in the cytosol. Biotinyl-5'-AMP:apo-[carboxylase] ligase (AMP-forming) (EC 6.3.4.9, 6.3.4.10, 6.3.4.11, 6.3.4.15), no gene assigned.

Subsystem: Biotin metabolism